Target: Psmd4
Organism: Mus musculus (translated from human by orthology)
Identifier: O35226
Protein name: 26S proteasome non-ATPase regulatory subunit 4

Regulation collected from pathway and interaction resources:
1. Ube3a (Ubiquitin-protein ligase E3A) inhibits Psmd4 [HINT, IntAct, SIGNOR, Wang; PMID 19240029, 22350919, 24743594, 25633294, 29426014, 30257870, 32157086, 32246052, 32545848, 33961781, 21653829]
2. Prkn (E3 ubiquitin-protein ligase parkin) inhibits Psmd4 [BioGRID, HINT, Lit-BM-17, SIGNOR, SPIKE; PMID 19875440, 21348451, 12634850, 19240029, 22350919, 22517668, 23861750, 20810900, 23503661, 15194120]
3. Stub1 (E3 ubiquitin-protein ligase CHIP) inhibits Psmd4 [HINT, HPRD, SIGNOR; PMID 11146632, 19240029, 21855799, 22350919, 32723828]
4. Nedd4 (E3 ubiquitin-protein ligase NEDD4) inhibits Psmd4 [BioGRID, HINT, SIGNOR; PMID 26205498, 19240029, 22350919, 30287686]
5. Siah2 (E3 ubiquitin-protein ligase SIAH2) inhibits Psmd4 [HINT, SIGNOR; PMID 19240029, 22350919]
6. Trim63 inhibits Psmd4 [HINT, SIGNOR; PMID 19240029, 22350919]
7. Atm (Serine-protein kinase ATM) acts on Psmd4 [SPIKE; PMID 17525332]
8. Atr acts on Psmd4 [SPIKE; PMID 18077418]
9. Signalling regulators without a cited paper, each inhibits Psmd4: Snca [Wang]
10. Ctnnb1 (Catenin beta-1) induces transcription of Psmd4 [NTNU.Curated; PMID 17459097]
11. Foxp3 (Forkhead box protein P3) regulates transcription of Psmd4 [HTRIdb; PMID 20554955]
12. Lef1 (Lymphoid enhancer-binding factor 1) induces transcription of Psmd4 [ExTRI, NTNU.Curated; PMID 17459097]
13. Polyubiquitination at Lys74 by Trim63 [SIGNOR; PMID 19240029]; Ube3a [SIGNOR; PMID 19240029]
14. Polyubiquitination at Lys122 by Trim63 [SIGNOR; PMID 19240029]; Ube3a [SIGNOR; PMID 19240029]
15. Polyubiquitination at Lys126 by Ube3a [SIGNOR; PMID 19240029]
16. Polyubiquitination at Lys135 by Ube3a [SIGNOR; PMID 19240029]
17. Polyubiquitination at Lys262 by Trim63 [SIGNOR; PMID 19240029]; Ube3a [SIGNOR; PMID 19240029]
18. Polyubiquitination at Lys367 by Trim63 [SIGNOR; PMID 19240029]; Ube3a [SIGNOR; PMID 19240029]
19. Binding partners, no direction known: Adrm1 [HINT, HPRD, IntAct, SPIKE, Wang; PMID 16990800, 24429290, 33961781, 17139257]; Adrm1b [HINT, HPRD, IntAct, SPIKE, Wang; PMID 16990800, 24429290, 33961781, 17139257]; Camk2a [Cui2007, Wang]; Cftr [HINT, IntAct; PMID 26618866, 35156780]; Fhl2 [Cui2007, Wang]; Fzd5 [Cui2007, Wang]; Fzd8 [Cui2007, Wang]; Id1 [BioGRID, Cui2007, HINT, HPRD, Lit-BM-17, NetPath, SPIKE, Wang; PMID 17891176, 9235903]; Myod1 [Cui2007, HPRD, Lit-BM-17, NetPath, SPIKE, Wang; PMID 9235903]; Nedd8 [HINT, HPRD; PMID 11585840, 33665565]; Nub1 [HINT, HPRD, Lit-BM-17; PMID 11585840, 16171779, 22434192]; Plscr1 [Cui2007, Wang]; Psma1 [Macrophage, Wang; PMID 15653075, 9620878, 9741626]; Psma2 [HINT, Macrophage, SPIKE, Wang; PMID 16990800, 35271311, 15653075, 9620878, 9741626]; Psma3 [Macrophage, SPIKE, Wang; PMID 15653075, 9620878, 9741626, 16990800]; Psma4 [Macrophage, Wang; PMID 15653075, 9620878, 9741626]; Psma5 [HINT, IntAct, Macrophage, SPIKE, Wang; PMID 16990800, 29426014, 35271311, 15653075, 9620878, 9741626]; Psma7 [HINT, Macrophage, SPIKE, Wang; PMID 16990800, 35271311, 15653075, 9620878, 9741626]; Psmb1 [HINT, Macrophage, SPIKE, Wang; PMID 16990800, 35271311, 9620878, 9741626]; Psmb10 [Macrophage, Wang; PMID 15653075]; Psmb2 [HINT, Macrophage, Wang; PMID 35271311, 35858375, 9620878, 9741626]; Psmb3 [Macrophage, Wang; PMID 15653075, 9620878, 9741626]; Psmb4 [Macrophage, Wang; PMID 15653075, 9620878, 9741626]; Psmb5 [Macrophage, Wang; PMID 9620878, 9741626]; Psmb6 [Macrophage, Wang; PMID 15653075, 9620878, 9741626]; Psmb7 [HINT, Macrophage, SPIKE, Wang; PMID 16990800, 35271311, 15653075, 9620878, 9741626]; Psmb8 [Macrophage, Wang; PMID 15653075, 9620878, 9741626]; Psmb9 [Macrophage, Wang; PMID 15653075]; Psmc1 [HINT, IntAct, Macrophage, SPIKE, Wang; PMID 16990800, 26496610, 33961781, 35271311, 9476896]; Psmc2 [HINT, IntAct, Macrophage, SPIKE, Wang; PMID 16990800, 24429290, 33961781, 35271311, 9476896]
20. Binding partners, no direction known: Psmc3 [HINT, Macrophage, SPIKE, Wang; PMID 16990800, 27791164, 28292943, 29636472, 30479383, 32783951, 33961781, 35271311, 35477760, 35858375, 9476896]; Psmc4 [HINT, IntAct, Macrophage, SPIKE, Wang; PMID 16990800, 33961781, 35271311, 9476896]; Psmc5 [HINT, IntAct, Macrophage, SPIKE, Wang; PMID 16990800, 33961781, 35271311, 9476896]; Psmc6 [HINT, IntAct, Macrophage, SPIKE, Wang; PMID 16990800, 30479383, 33961781, 35271311, 9476896]; Psmd1 [HINT, IntAct, Macrophage, SPIKE, Wang; PMID 16990800, 33961781, 35271311, 9476896]; Psmd10 [HINT, IntAct, SPIKE, Wang; PMID 17353931, 33961781, 35271311, 17145710]; Psmd11 [HINT, IntAct, Macrophage, SPIKE, Wang; PMID 16990800, 27342858, 33961781, 35271311, 9476896]; Psmd12 [HINT, IntAct, SPIKE, Wang; PMID 16990800, 33961781, 35271311]; Psmd13 [HINT, IntAct, Macrophage, SPIKE, Wang; PMID 16990800, 17353931, 27342858, 27428775, 27791164, 28292943, 29636472, 30479383, 32783951, 33961781, 35271311, 35477760, 35858375, 9476896]; Psmd14 [HINT, Wang; PMID 26496610, 27342858, 27428775, 27791164, 28292943, 29636472, 30479383, 32783951, 33961781, 35477760, 35858375]; Psmd2 [HINT, IntAct, Lit-BM-17, Macrophage, SPIKE, Wang; PMID 16990800, 33961781, 35271311, 25036637, 24256120, 9476896]; Psmd3 [HINT, IntAct, Macrophage, SPIKE, Wang; PMID 16990800, 33961781, 35271311, 9476896]; Psmd4 [HINT, Lit-BM-17, NetPath; PMID 16990800, 19240029, 28292943, 19931242, 9235903]; Psmd5 [HINT, Macrophage, Wang; PMID 19490896, 33961781, 9476896]; Psmd6 [HINT, IntAct, Macrophage, SPIKE, Wang; PMID 16990800, 17353931, 33961781, 35271311, 9476896, 17145710]; Psmd7 [HINT, Macrophage, Wang; PMID 19615732, 27342858, 27428775, 27791164, 28292943, 28541292, 29636472, 30479383, 32783951, 33961781, 35477760, 35858375, 9476896]; Psmd8 [HINT, Macrophage, SPIKE, Wang; PMID 16990800, 20542005, 22906049, 33961781, 9476896]; Rad23a [BioGRID, DOMINO, HINT, HPRD, HuRI, IntAct, Lit-BM-17, SPIKE; PMID 12970176, 14557549, 10488153, 11827521, 14621999, 16990800, 17408689, 20059542, 29997244, 31467278, 37398436, 32296183, 16105547, 19013454, 16713569]; Rad23b [HINT, HPRD, HuRI, IntAct, Lit-BM-17, SPIKE, Wang; PMID 10488153, 12832454, 14585839, 16990800, 20059542, 32296183, 16713569]; Rassf8 [HPRD, SPIKE; PMID 16189514, 17145710]; Rps27a [DIP, HINT; PMID 16007098, 15826667, 35271311]; Srebf2 [SPIKE; PMID 20936779]; Tcf3 [Cui2007, HPRD, Lit-BM-17, NetPath, SPIKE, Wang; PMID 9235903]; Ubb [DIP, HINT, HPRD; PMID 16007098, 17662948, 28292943, 30479383, 9488668]; Ubc [BioGRID, DIP, HINT, HPRD, InnateDB, IntAct, Lit-BM-17, SPIKE; PMID 12095625, 16222312, 17368669, 8570649, 9488668, 16007098, 12938929, 14585839, 15826667, 16497222, 16799550, 16862145, 19240029, 19285159, 19683493, 19796170, 19798103, 20059542, 20542005, 23314748, 23649778, 24361330, 25666615, 28082312, 28190767, 29966650, 30664872, 31699778, 32157086, 32783951]; Ubqln1 [DOMINO, HINT, HPRD, IntAct, Lit-BM-17, SPIKE, Wang; PMID 17082820, 11827521, 15147878, 16862145, 20059542, 31175912]; Ubqln2 [HINT, HPRD, SPIKE; PMID 20059542, 30664872, 11827521, 16713569]; Uchl5 [HINT, IntAct, SPIKE, Wang; PMID 17139257, 18922472, 19490896, 19615732, 33961781, 35271311]; Wnt1 [Cui2007, Wang]